Organism: Rhodinocichla rosea. Proteins placed by automatic annotation (unreviewed entries).

Member: aldose 1-epimerase (EC 5.1.3.3). Genes: Galm (RHOROS_R03276, A0A7K8RNI2)
  alpha-D-glucose = beta-D-glucose [RHEA:10264]
  alpha-D-galactose = beta-D-galactose [RHEA:28675]
Member: UDP-glucose--hexose-1-phosphate uridylyltransferase (EC 2.7.7.12). Genes: Galt (RHOROS_R06907, A0A7K8RZ25)
  alpha-D-galactose 1-phosphate + UDP-alpha-D-glucose = alpha-D-glucose 1-phosphate + UDP-alpha-D-galactose [RHEA:13989]
Member: UDP-glucose 4-epimerase (EC 5.1.3.2); UDP-N-acetylglucosamine 4-epimerase (EC 5.1.3.7). Genes: Gale (RHOROS_R04627, A0A7K8RVP2)
  UDP-alpha-D-glucose = UDP-alpha-D-galactose [RHEA:22168]
  UDP-N-acetyl-alpha-D-glucosamine = UDP-N-acetyl-alpha-D-galactosamine [RHEA:20517]

Pathway: galactose metabolism (carbohydrate metabolism) in Rhodinocichla rosea.
